Lipoic acid metabolism - Pseudomonas savastanoi pv. phaseolicola 1448A
KEGG pathway psp00785
Organism: Pseudomonas savastanoi pv. phaseolicola 1448A (Prokaryotes > Bacteria > other Gammaproteobacteria > Pseudomonas)
The steps and any description are KEGG's general ones. This genome's genes are matched to them by orthology.
Class: Metabolism > Metabolism of cofactors and vitamins

Pyruvate oxidation, pyruvate => acetyl-CoA (module M00307, complete in this genome):
1) Pyruvate + Thiamin diphosphate => 2-(alpha-Hydroxyethyl)thiamine diphosphate. Pyruvate + Thiamin diphosphate <=> 2-(alpha-Hydroxyethyl)thiamine diphosphate + CO2 (R00014, EC 1.2.4.1). Catalysed by pyruvate dehydrogenase E1 component: aceE1 (PSPPH_0508).
2) 2-(alpha-Hydroxyethyl)thiamine diphosphate + Enzyme N6-(lipoyl)lysine <=> [Dihydrolipoyllysine-residue acetyltransferase] S-acetyldihydrolipoyllysine + Thiamin diphosphate (R03270, EC 1.2.4.1). Catalysed by pyruvate dehydrogenase E1 component: aceE1.
3) [Dihydrolipoyllysine-residue acetyltransferase] S-acetyldihydrolipoyllysine => Acetyl-CoA + Enzyme N6-(dihydrolipoyl)lysine. Acetyl-CoA + Enzyme N6-(dihydrolipoyl)lysine <=> CoA + [Dihydrolipoyllysine-residue acetyltransferase] S-acetyldihydrolipoyllysine (R02569, EC 2.3.1.12). Catalysed by pyruvate dehydrogenase E2 component (dihydrolipoyllysine-residue acetyltransferase): aceF (PSPPH_0507).
  Alternative to steps 1-3: Pyruvate => Acetyl-CoA. Pyruvate + CoA + NAD+ <=> Acetyl-CoA + CO2 + NADH + H+ (R00209, EC 1.2.1.104). Catalysed by pyruvate dehydrogenase E1 component: aceE1; dihydrolipoyl dehydrogenase: lpdA (PSPPH_1982); pyruvate dehydrogenase E2 component (dihydrolipoyllysine-residue acetyltransferase): aceF.
4) Enzyme N6-(dihydrolipoyl)lysine <=> Enzyme N6-(lipoyl)lysine. Enzyme N6-(dihydrolipoyl)lysine + NAD+ <=> Enzyme N6-(lipoyl)lysine + NADH + H+ (R07618, EC 1.8.1.4). Catalysed by dihydrolipoyl dehydrogenase: lpdA.

Lipoic acid biosynthesis, plants and bacteria, octanoyl-ACP => dihydrolipoyl-E2/H (module M00881, complete in this genome):
1) Octanoyl-[acp] => [Lipoyl-carrier protein E2]-N6-octanoyl-L-lysine. Octanoyl-[acp] + Lipoyl-carrier protein E2 <=> [Lipoyl-carrier protein E2]-N6-octanoyl-L-lysine + Acyl-carrier protein (R12427, EC 2.3.1.181). Catalysed by lipoyl(octanoyl) transferase: lipB (PSPPH_4400).
2) [Lipoyl-carrier protein E2]-N6-octanoyl-L-lysine => Enzyme N6-(dihydrolipoyl)lysine. [Lipoyl-carrier protein E2]-N6-octanoyl-L-lysine + [Fe-S] cluster scaffold protein carrying a [4Fe-4S]2+ cluster + 2 S-Adenosyl-L-methionine + 2 Reduced [2Fe-2S] ferredoxin + 8 H+ <=> Enzyme N6-(dihydrolipoyl)lysine + [Fe-S] cluster scaffold protein + 2 Hydrogen sulfide + 4 Fe2+ + 2 L-Methionine + 2 5'-Deoxyadenosine + 2 Oxidized [2Fe-2S] ferredoxin (R12423, EC 2.8.1.8). Catalysed by lipoyl synthase: lipA (PSPPH_4399).
3) From the substrate of step 1: Octanoyl-[acp] => [Glycine cleavage system H]-N6-octanoyl-L-lysine. Octanoyl-[acp] + Glycine cleavage system H <=> [Glycine cleavage system H]-N6-octanoyl-L-lysine + Acyl-carrier protein (R12428, EC 2.3.1.181). Catalysed by lipoyl(octanoyl) transferase: lipB.
4) [Glycine cleavage system H]-N6-octanoyl-L-lysine => Dihydrolipoylprotein. [Glycine cleavage system H]-N6-octanoyl-L-lysine + [Fe-S] cluster scaffold protein carrying a [4Fe-4S]2+ cluster + 2 S-Adenosyl-L-methionine + 2 Reduced [2Fe-2S] ferredoxin + 8 H+ <=> Dihydrolipoylprotein + [Fe-S] cluster scaffold protein + 2 Hydrogen sulfide + 4 Fe2+ + 2 L-Methionine + 2 5'-Deoxyadenosine + 2 Oxidized [2Fe-2S] ferredoxin (R12424, EC 2.8.1.8). Catalysed by lipoyl synthase: lipA.

Glycine cleavage system (module M00621, complete in this genome):
1) Glycine + Lipoylprotein <=> [Protein]-S8-aminomethyldihydrolipoyllysine + CO2 (R03425, EC 1.4.4.2). Catalysed by glycine cleavage system P protein (glycine dehydrogenase): gcvP (PSPPH_1162).
2) [Protein]-S8-aminomethyldihydrolipoyllysine + Tetrahydrofolate <=> Dihydrolipoylprotein + 5,10-Methylenetetrahydrofolate + Ammonia (R04125, EC 2.1.2.10). Catalysed by glycine cleavage system T protein (aminomethyltransferase): gcvT1 (PSPPH_0234), gcvT2 (PSPPH_1161).
3) Dihydrolipoylprotein <=> Lipoylprotein. Dihydrolipoylprotein + NAD+ <=> Lipoylprotein + NADH + H+ (R03815, EC 1.8.1.4). Catalysed by dihydrolipoyl dehydrogenase: lpdA.
4) From the substrate of step 2: Glycine + Tetrahydrofolate => Ammonia + 5,10-Methylenetetrahydrofolate. Glycine + Tetrahydrofolate + NAD+ <=> 5,10-Methylenetetrahydrofolate + Ammonia + CO2 + NADH + H+ (R01221, EC 1.4.1.27). Catalysed by glycine cleavage system P protein (glycine dehydrogenase): gcvP; dihydrolipoyl dehydrogenase: lpdA; glycine cleavage system T protein (aminomethyltransferase): gcvT1, gcvT2; glycine cleavage system H protein: gcvH1 (PSPPH_0235), gcvH2 (PSPPH_1163).

Further reactions:
  2-Oxoglutarate + Thiamin diphosphate => 3-Carboxy-1-hydroxypropyl-ThPP. 2-Oxoglutarate + Thiamin diphosphate <=> 3-Carboxy-1-hydroxypropyl-ThPP + CO2 (R00621, EC 1.2.4.2). Catalysed by 2-oxoglutarate dehydrogenase E1 component: sucA (PSPPH_1980).
  3-Carboxy-1-hydroxypropyl-ThPP + Enzyme N6-(lipoyl)lysine <=> [Dihydrolipoyllysine-residue succinyltransferase] S-succinyldihydrolipoyllysine + Thiamin diphosphate (R03316, EC 1.2.4.2). Catalysed by 2-oxoglutarate dehydrogenase E1 component: sucA.
  [Dihydrolipoyllysine-residue succinyltransferase] S-glutaryldihydrolipoyllysine => Enzyme N6-(dihydrolipoyl)lysine + Glutaryl-CoA. Glutaryl-CoA + Enzyme N6-(dihydrolipoyl)lysine <=> CoA + [Dihydrolipoyllysine-residue succinyltransferase] S-glutaryldihydrolipoyllysine (R02571, EC 2.3.1.61). Catalysed by 2-oxoglutarate dehydrogenase E2 component (dihydrolipoamide succinyltransferase): sucB (PSPPH_1981).
  [Dihydrolipoyllysine-residue succinyltransferase] S-succinyldihydrolipoyllysine => Succinyl-CoA + Enzyme N6-(dihydrolipoyl)lysine. Succinyl-CoA + Enzyme N6-(dihydrolipoyl)lysine <=> CoA + [Dihydrolipoyllysine-residue succinyltransferase] S-succinyldihydrolipoyllysine (R02570, EC 2.3.1.61). Catalysed by 2-oxoglutarate dehydrogenase E2 component (dihydrolipoamide succinyltransferase): sucB.

Modules complete in this genome:
  Glycine cleavage system (M00621)
  Pyruvate oxidation, pyruvate => acetyl-CoA (M00307)
  Lipoic acid biosynthesis, plants and bacteria, octanoyl-ACP => dihydrolipoyl-E2/H (M00881)
